Organism: Escherichia coli IAI39
Category: Metabolite Pathway / Metabolic
Propagated by homology from SMP0002038

## Summary
Cytidine and uridine are transported through their corresponding nucleoside hydrogen symporters. Once cytidine is incorporated into the cytosol, it is deaminated through a reaction with water and a hydrogen ion through a cytidine deaminase resulting in the release of ammonium and uridine. Uridine is then lyased by a phosphate through a uridine phosphorylase resulting in the release of a uracil and an alpha-D-ribose-1-phosphate. This compound is then transformed into an isomer D-ribose 5-phosphate through an alpha-D-ribose 1,5-phosphomutase. This compound is then incorporated into the pentose phosphate pathway.

## Genes in the diagram
nupG, cpdB

## Compounds and other labels in the diagram
3'-UMP; Ammonium; Cytidine; D-Ribose 5-phosphate; Hydrogen Ion; Phosphate; Ribose 1-phosphate; Uracil; Uridine; Uridine 2',3'-cyclic phosphate ; Water

## References
PMID 2172762, PMID 3005231, PMID 7610040, PMID 2674901, PMID 9661793, PMID 7796917, PMID 9278503, PMID 16738553, PMID 2575702, PMID 1567863, PMID 3311747

Pathway: Pyrimidine Ribonucleosides Degradation (SMP0512434)